Pathway: Arginine biosynthesis - Anopheles albimanus
KEGG pathway aali00220
Organism: Anopheles albimanus (Eukaryotes > Animals > Insects > Diptera)
The steps and any description are KEGG's general ones. This genome's genes are matched to them by orthology.
Class: Metabolism > Amino acid metabolism

## Ornithine-ammonia cycle (module M00978, partly present)
1. Ammonia => L-Glutamine. ATP + L-Glutamate + Ammonia <=> ADP + Orthophosphate + L-Glutamine (R00253, EC 6.3.1.2). Catalysed by glutamine synthetase: Gs1 (118466949), 118460911.
2. L-Glutamine => Carbamoyl phosphate. 2 ATP + L-Glutamine + HCO3- + H2O <=> 2 ADP + Orthophosphate + L-Glutamate + Carbamoyl phosphate (R00575, EC 6.3.5.5). Catalysed by carbamoyl-phosphate synthase / aspartate carbamoyltransferase / dihydroorotase: rudimentary (118465753).
3. Carbamoyl phosphate => L-Citrulline. Reaction R01398. No gene is listed for this step.
4. L-Citrulline => N-(L-Arginino)succinate. ATP + L-Citrulline + L-Aspartate <=> AMP + Diphosphate + N-(L-Arginino)succinate (R01954, EC 6.3.4.5). Catalysed by argininosuccinate synthase: Ass (118461356).
5. N-(L-Arginino)succinate => L-Arginine. N-(L-Arginino)succinate <=> Fumarate + L-Arginine (R01086, EC 4.3.2.1). Catalysed by argininosuccinate lyase: Argl (118461945).
6. L-Arginine => CO2 + Ammonia. Reaction R13308. No gene is listed for this step.

## Further reactions
  N-Acetylornithine => L-Ornithine. N-Acetylornithine + H2O <=> Acetate + L-Ornithine (R00669, EC 3.5.1.14). Catalysed by aminoacylase: 118463646.
  L-Arginine => L-Ornithine + Urea. L-Arginine + H2O <=> L-Ornithine + Urea (R00551, EC 3.5.3.1). Catalysed by arginase: arg (118458945).
  L-Glutamate <=> Ammonia. L-Glutamate + NAD+ + H2O <=> 2-Oxoglutarate + Ammonia + NADH + H+ (R00243, EC 1.4.1.3). Catalysed by glutamate dehydrogenase (NAD(P)+): Gdh (118468668), bb8 (118460730).
  L-Glutamate <=> Ammonia. L-Glutamate + NADP+ + H2O <=> 2-Oxoglutarate + Ammonia + NADPH + H+ (R00248, EC 1.4.1.3). Catalysed by glutamate dehydrogenase (NAD(P)+): Gdh, bb8.
  L-Arginine <=> L-Citrulline. 2 L-Arginine + 4 Oxygen + 3 NADPH + 3 H+ <=> 2 Nitric oxide + 2 L-Citrulline + 3 NADP+ + 4 H2O (R00557, EC 1.14.13.39). Catalysed by nitric-oxide synthase, brain: Nos (118456466).
  L-Glutamine => Ammonia. L-Glutamine + H2O <=> L-Glutamate + Ammonia (R00256, EC 3.5.1.2, 6.3.5.5). Catalysed by glutaminase: GLS (118459939); carbamoyl-phosphate synthase / aspartate carbamoyltransferase / dihydroorotase: rudimentary.
  2-Oxoglutarate => L-Glutamate. L-Alanine + 2-Oxoglutarate <=> Pyruvate + L-Glutamate (R00258, EC 2.6.1.2). Catalysed by alanine transaminase: 118460246.
  2-Oxoglutarate => L-Glutamate. L-Aspartate + 2-Oxoglutarate <=> Oxaloacetate + L-Glutamate (R00355, EC 2.6.1.1). Catalysed by aspartate aminotransferase, cytoplasmic: Got1 (118461800); aspartate aminotransferase, mitochondrial: Got2 (118457692).
